Organism: Spirodela polyrhiza
Source: MapMan bin assignment (MapMan store resource 545)

Genes assigned to this bin (1):
- spipo11g0062300

MapMan bin: Coenzyme metabolism > coenzyme A biosynthesis > pantothenate biosynthesis > pantoate:beta-alanine ligase (PanC)
Identifier: 7.4.1.2
Parent bin: Coenzyme metabolism > coenzyme A biosynthesis > pantothenate biosynthesis
